Lanosterol biosynthesis in Alectura lathami

Class: Terpene metabolism. Proteins placed by automatic annotation (unreviewed entries).

Sub-pathway: lanosterol from farnesyl diphosphate
Step 1 of 3: squalene synthase (EC 2.5.1.21). Genes: Fdft1 (ALELAT_R08341, A0A7L0WPK7)
  2 (2E,6E)-farnesyl diphosphate + NADH + H(+) = squalene + 2 diphosphate + NAD(+) [RHEA:32299]
  2 (2E,6E)-farnesyl diphosphate + NADPH + H(+) = squalene + 2 diphosphate + NADP(+) [RHEA:32295]
  presqualene diphosphate + NADPH + H(+) = squalene + diphosphate + NADP(+) [RHEA:22232]
  2 (2E,6E)-farnesyl diphosphate = presqualene diphosphate + diphosphate [RHEA:22672]
  presqualene diphosphate + NADH + H(+) = squalene + diphosphate + NAD(+) [RHEA:22228]
Step 2 of 3: squalene monooxygenase (EC 1.14.14.17). Genes: Sqle (ALELAT_R13898, A0A7L0W3L5)
  squalene + reduced [NADPH--hemoprotein reductase] + O2 = (S)-2,3-epoxysqualene + oxidized [NADPH--hemoprotein reductase] + H2O + H(+) [RHEA:25282]
